Clusters of the STRING functional association network
Organism: Gossypium raimondii

TLC ATP/ADP transporter, and Sensory Perception: A0A0D2NIP4, A0A0D2QTQ9, A0A0D2QWX7, A0A0D2RIP3, A0A0D2RLQ1, A0A0D2RWJ4, A0A0D2RYK3, A0A0D2RZU4, A0A0D2TZ59, A0A0D2UFQ1, A0A0D2UJE7, A0A0D2W1J1
Mixed, incl. TLC ATP/ADP transporter, and Glucose transmembrane transporter activity: A0A0D2NIP4, A0A0D2QWX7, A0A0D2RIP3, A0A0D2RLQ1, A0A0D2RZU4, A0A0D2TZ59, A0A0D2UFQ1
Magnesium transporter MRS2-like: A0A0D2RH49, A0A0D2SIZ2, A0A0D2SV15, A0A0D2VIQ5, A0A0D2VZP1
Mixed, incl. Hsp70-interacting protein, N-terminal, and HAD-superfamily hydrolase, subfamily IA, REG-2-like: A0A0D2PJJ1, A0A0D2Q214, A0A0D2QK70, A0A0D2R233, A0A0D2R6G2, A0A0D2RBU1, A0A0D2RH98, A0A0D2S2Z7, A0A0D2S6Z3, A0A0D2S9V5, A0A0D2VVU8
peptidyl-L-cysteine S-palmitoylation, and Glutaredoxin: A0A0D2Q214, A0A0D2R233, A0A0D2RH98, A0A0D2S9V5, A0A0D2VVU8
Mixed, incl. Pumilio RNA-binding repeat, and Sodium/calcium exchanger protein: A0A0D2LYW5, A0A0D2M5B6, A0A0D2MF68, A0A0D2MY95, A0A0D2NA99, A0A0D2NXX2, A0A0D2NZB1, A0A0D2P7P4, A0A0D2P7R1, A0A0D2PMJ2, A0A0D2PN73, A0A0D2PYH4, A0A0D2PZ59, A0A0D2Q488, A0A0D2Q8L7, A0A0D2QG27, A0A0D2QG62, A0A0D2QR98, A0A0D2R1I9, A0A0D2R535, A0A0D2RBS9, A0A0D2RWF3, A0A0D2S1P5, A0A0D2S1W5, A0A0D2S3E8, A0A0D2S5U3, A0A0D2SGX0, A0A0D2SII2, A0A0D2SMA8, A0A0D2ST66, A0A0D2SUK3, A0A0D2T3Y7, A0A0D2TEI9, A0A0D2TI89, A0A0D2TLB8, A0A0D2TNN6, A0A0D2TQ70, A0A0D2TQH0, A0A0D2U2S9, A0A0D2U8N6, B456_N0237002, A0A0D2UE93, A0A0D2UQU1, A0A0D2URZ6, A0A0D2V5F9, A0A0D2V9U7, B456_N0237001, B456_N025500, A0A0D2W8F4, A0A0D2W994
Mixed, incl. Sodium/calcium exchanger protein, and Plant invertase/pectin methylesterase inhibitor: A0A0D2MF68, A0A0D2MY95, A0A0D2NXX2, A0A0D2NZB1, A0A0D2P7P4, A0A0D2P7R1, A0A0D2PMJ2, A0A0D2PN73, A0A0D2PYH4, A0A0D2PZ59, A0A0D2Q488, A0A0D2Q8L7, A0A0D2QG27, A0A0D2QG62, A0A0D2QR98, A0A0D2R1I9, A0A0D2R535, A0A0D2RBS9, A0A0D2RWF3, A0A0D2S1P5, A0A0D2S1W5, A0A0D2SGX0, A0A0D2SII2, A0A0D2ST66, A0A0D2SUK3, A0A0D2T3Y7, A0A0D2TEI9, A0A0D2TI89, A0A0D2TLB8, A0A0D2TNN6, A0A0D2TQ70, A0A0D2U2S9, A0A0D2UE93, A0A0D2UQU1, A0A0D2URZ6, B456_N025500, A0A0D2W8F4, A0A0D2W994
Mixed, incl. Sodium/calcium exchanger protein, and Protein-L-isoaspartate(D-aspartate) O-methyltransferase: A0A0D2MF68, A0A0D2NZB1, A0A0D2PMJ2, A0A0D2PN73, A0A0D2PYH4, A0A0D2Q488, A0A0D2Q8L7, A0A0D2R1I9, A0A0D2R535, A0A0D2RBS9, A0A0D2RWF3, A0A0D2SGX0, A0A0D2SUK3, A0A0D2TEI9, A0A0D2TI89, A0A0D2TLB8, A0A0D2TNN6, A0A0D2TQ70, A0A0D2UE93, A0A0D2UQU1, A0A0D2URZ6, B456_N025500, A0A0D2W8F4, A0A0D2W994
Mixed, incl. Sodium/calcium exchanger protein, and Protein-L-isoaspartate(D-aspartate) O-methyltransferase: A0A0D2NZB1, A0A0D2PMJ2, A0A0D2PN73, A0A0D2PYH4, A0A0D2Q488, A0A0D2Q8L7, A0A0D2R1I9, A0A0D2R535, A0A0D2SGX0, A0A0D2SUK3, A0A0D2TEI9, A0A0D2TI89, A0A0D2TLB8, A0A0D2TQ70, A0A0D2UE93, A0A0D2UQU1, A0A0D2URZ6, A0A0D2W8F4, A0A0D2W994
Mixed, incl. Protein-L-isoaspartate(D-aspartate) O-methyltransferase, and Wybutosine metabolic process: A0A0D2NZB1, A0A0D2PMJ2, A0A0D2PN73, A0A0D2PYH4, A0A0D2Q488, A0A0D2R1I9, A0A0D2R535, A0A0D2SGX0, A0A0D2TEI9, A0A0D2TI89, A0A0D2TLB8, A0A0D2TQ70, A0A0D2UQU1, A0A0D2URZ6
Protein-L-isoaspartate(D-aspartate) O-methyltransferase, and Wybutosine metabolic process: A0A0D2NZB1, A0A0D2PMJ2, A0A0D2PYH4, A0A0D2R535, A0A0D2UQU1, A0A0D2URZ6
NCX, central ion-binding domain superfamily, and Integral component of Golgi membrane: A0A0D2Q488, A0A0D2R1I9, A0A0D2TEI9, A0A0D2TLB8, A0A0D2TQ70
Sodium/calcium exchanger protein: A0A0D2Q8L7, A0A0D2SUK3, A0A0D2UE93, A0A0D2W8F4, A0A0D2W994
Plant invertase/pectin methylesterase inhibitor, and Pectinesterase inhibitor, plant: A0A0D2MY95, A0A0D2NXX2, A0A0D2P7P4, A0A0D2PZ59, A0A0D2S1P5, A0A0D2S1W5, A0A0D2SII2, A0A0D2ST66, A0A0D2T3Y7, A0A0D2U2S9
Pectinesterase inhibitor, plant, and Pectinesterase inhibitor activity: A0A0D2P7P4, A0A0D2PZ59, A0A0D2ST66, A0A0D2T3Y7, A0A0D2U2S9
Pumilio RNA-binding repeat: A0A0D2LYW5, A0A0D2M5B6, A0A0D2NA99, A0A0D2S3E8, A0A0D2S5U3, A0A0D2SMA8, A0A0D2TQH0, A0A0D2U8N6, B456_N0237002, A0A0D2V5F9, B456_N0237001
Pumilio RNA-binding repeat: A0A0D2LYW5, A0A0D2S3E8, A0A0D2S5U3, A0A0D2U8N6, B456_N0237002, B456_N0237001
Mixed, incl. Chaperonin 10 Kd subunit, and GrpE: A0A0D2MJ24, A0A0D2RRL9, A0A0D2T2F2, A0A0D2USL9, A0A0D2VG34
Lysosomal transport, and Alpha-N-acetylglucosaminidase: A0A0D2MZL1, A0A0D2NTK1, A0A0D2QDT7, A0A0D2QM28, A0A0D2R1V4, B456_N0116003, A0A0D2TLY6, A0A0D2U2Y7, B456_N0116004, A0A0D2VCG0, A0A0D2VVL8, B456_N0116001
Heparan-alpha-glucosaminide N-acetyltransferase, catalytic domain, and Alpha-N-acetylglucosaminidase: A0A0D2MZL1, A0A0D2NTK1, A0A0D2R1V4, A0A0D2U2Y7, A0A0D2VVL8
Mixed, incl. Purple acid phosphatase, N-terminal, and Protein HEAT INTOLERANT 4: A0A0D2M5X0, A0A0D2MBB4, A0A0D2MC76, A0A0D2N0C0, A0A0D2N8C5, A0A0D2P070, A0A0D2PED4, A0A0D2PW48, A0A0D2PZ78, A0A0D2Q186, A0A0D2QJH5, A0A0D2QTF8, A0A0D2QVC6, A0A0D2QZY8, A0A0D2R4Y3, A0A0D2R5S1, A0A0D2RAB7, A0A0D2RD32, A0A0D2RIJ0, A0A0D2RKL8, A0A0D2RWZ1, A0A0D2RYP5, A0A0D2S4L0, A0A0D2S687, A0A0D2S6J5, A0A0D2S7Q2, A0A0D2SAC9, A0A0D2SEZ7, A0A0D2SN18, A0A0D2SNF0, A0A0D2SRI8, A0A0D2SVQ6, A0A0D2SYV1, A0A0D2TE51, A0A0D2TT47, A0A0D2TTT0, A0A0D2TZM9, A0A0D2UCQ1, A0A0D2UIC8, A0A0D2UU09, A0A0D2V354, A0A0D2VBI2, A0A0D2VCQ9, A0A0D2VEF6, A0A0D2W1T3, A0A0D2W8U8
Purple acid phosphatase, N-terminal, and Dynamin, GTPase region, conserved site: A0A0D2M5X0, A0A0D2MC76, A0A0D2N8C5, A0A0D2P070, A0A0D2PW48, A0A0D2PZ78, A0A0D2Q186, A0A0D2QJH5, A0A0D2QTF8, A0A0D2QZY8, A0A0D2R4Y3, A0A0D2R5S1, A0A0D2RAB7, A0A0D2RIJ0, A0A0D2RKL8, A0A0D2RWZ1, A0A0D2RYP5, A0A0D2S4L0, A0A0D2S6J5, A0A0D2S7Q2, A0A0D2SN18, A0A0D2SNF0, A0A0D2SRI8, A0A0D2SVQ6, A0A0D2SYV1, A0A0D2TT47, A0A0D2TZM9, A0A0D2UCQ1, A0A0D2UU09, A0A0D2V354, A0A0D2VBI2, A0A0D2VCQ9, A0A0D2VEF6, A0A0D2W1T3, A0A0D2W8U8
Purple acid phosphatase, N-terminal, and Dynamin, GTPase region, conserved site: A0A0D2MC76, A0A0D2P070, A0A0D2PW48, A0A0D2PZ78, A0A0D2QJH5, A0A0D2QTF8, A0A0D2QZY8, A0A0D2R4Y3, A0A0D2RAB7, A0A0D2RKL8, A0A0D2S4L0, A0A0D2S6J5, A0A0D2S7Q2, A0A0D2SN18, A0A0D2SNF0, A0A0D2SRI8, A0A0D2SYV1, A0A0D2TT47, A0A0D2UCQ1, A0A0D2UU09, A0A0D2VBI2, A0A0D2VCQ9, A0A0D2W1T3, A0A0D2W8U8
Purple acid phosphatase, N-terminal, and Dynamin, GTPase region, conserved site: A0A0D2MC76, A0A0D2P070, A0A0D2PW48, A0A0D2PZ78, A0A0D2QJH5, A0A0D2QZY8, A0A0D2RKL8, A0A0D2S4L0, A0A0D2S6J5, A0A0D2SN18, A0A0D2SNF0, A0A0D2TT47, A0A0D2UCQ1, A0A0D2VBI2, A0A0D2VCQ9, A0A0D2W1T3, A0A0D2W8U8
Purple acid phosphatase, N-terminal, and Dynamin, GTPase region, conserved site: A0A0D2MC76, A0A0D2P070, A0A0D2PW48, A0A0D2PZ78, A0A0D2QJH5, A0A0D2RKL8, A0A0D2S4L0, A0A0D2S6J5, A0A0D2SN18, A0A0D2TT47, A0A0D2VCQ9, A0A0D2W1T3
Purple acid phosphatase, N-terminal, and Dynamin, GTPase region, conserved site: A0A0D2MC76, A0A0D2PW48, A0A0D2PZ78, A0A0D2QJH5, A0A0D2S4L0, A0A0D2TT47, A0A0D2VCQ9
Mixed, incl. Chaperonin Cpn60, conserved site, and GrpE: A0A0D2Q465, A0A0D2QEP0, A0A0D2QI06, A0A0D2QSY1, A0A0D2RSH4, A0A0D2SKD7, A0A0D2SN06, A0A0D2ST45, A0A0D2TJP0, A0A0D2TVB1, A0A0D2U1N6
E3 ubiquitin-protein ligase BAH1, and Purple acid phosphatase-like: A0A0D2QTF8, A0A0D2R4Y3, A0A0D2RAB7, A0A0D2SYV1, A0A0D2UU09
Mixed, incl. Fibronectin type 3 domain, and Glyoxalase/Bleomycin resistance protein/Dioxygenase superfamily: A0A0D2M5X0, A0A0D2N8C5, A0A0D2Q186, A0A0D2RWZ1, A0A0D2RYP5
Chaperone DnaK, and Embryo sac cellularization: A0A0D2QSY1, A0A0D2RSH4, A0A0D2ST45, A0A0D2TJP0, A0A0D2TVB1
Mixed, incl. Protein HEAT INTOLERANT 4, and Gamma-glutamylaminecyclotransferase: A0A0D2MBB4, A0A0D2N0C0, A0A0D2PED4, A0A0D2QVC6, A0A0D2RD32, A0A0D2S687, A0A0D2SAC9, A0A0D2SEZ7, A0A0D2TE51, A0A0D2TTT0, A0A0D2UIC8
Protein HEAT INTOLERANT 4, and Domain of unknown function DUF1664: A0A0D2PED4, A0A0D2RD32, A0A0D2S687, A0A0D2SAC9, A0A0D2SEZ7, A0A0D2TTT0
Gamma-glutamylaminecyclotransferase, and Thioredoxin-like: A0A0D2MBB4, A0A0D2N0C0, A0A0D2QVC6, A0A0D2TE51, A0A0D2UIC8
Mixed, incl. Inorganic H+ pyrophosphatase, and Signal peptidase complex subunit 2: A0A0D2M2D7, A0A0D2P9Y0, A0A0D2PCR7, A0A0D2PVY9, A0A0D2Q171, A0A0D2QQ18, A0A0D2R6L6, A0A0D2R8Z0, A0A0D2RF98, A0A0D2RIH3, A0A0D2RTD5, A0A0D2S1S9, A0A0D2S4W4, A0A0D2SE20, MLO-16, A0A0D2TGM7, A0A0D2THE3, A0A0D2TT97, A0A0D2TTV5, A0A0D2UL23, A0A0D2V691, A0A0D2VSM8, A0A0D2W8V5
Inorganic H+ pyrophosphatase, and Signal peptidase complex subunit 2: A0A0D2P9Y0, A0A0D2PCR7, A0A0D2Q171, A0A0D2QQ18, A0A0D2RF98, A0A0D2RTD5, A0A0D2S4W4, A0A0D2THE3, A0A0D2TT97, A0A0D2UL23, A0A0D2V691, A0A0D2VSM8
Signal peptidase complex subunit 2, and Inorganic H+ pyrophosphatase: A0A0D2Q171, A0A0D2RF98, A0A0D2TT97, A0A0D2V691, A0A0D2VSM8
Inorganic H+ pyrophosphatase, and Megagametogenesis: A0A0D2P9Y0, A0A0D2PCR7, A0A0D2QQ18, A0A0D2THE3, A0A0D2UL23
Mixed, incl. Ion channel, and (+)-Abscisic acid 8-hydroxylase activity: A0A0D2M2D7, A0A0D2PVY9, A0A0D2R6L6, A0A0D2R8Z0, A0A0D2RIH3, A0A0D2S1S9, A0A0D2SE20, MLO-16, A0A0D2TGM7, A0A0D2TTV5, A0A0D2W8V5
Mixed, incl. (+)-Abscisic acid 8-hydroxylase activity, and K+ potassium transporter: A0A0D2PVY9, A0A0D2R6L6, A0A0D2RIH3, A0A0D2SE20, A0A0D2TGM7, A0A0D2TTV5
At2g23090-like: A0A0D2NHF2, A0A0D2NVM5, A0A0D2TP37, A0A0D2TZB6, A0A0D2US67
